Organism: Homo sapiens

Components:
- N4BP1 (NEDD4-binding protein 1, UniProt O75113)
- SMG6 (Telomerase-binding protein EST1A, UniProt Q86US8)
- HAO2 (2-Hydroxyacid oxidase 2, UniProt Q9NYQ3)

hu.MAP: huMAP3_05026.1
Evidence: machine learning method evidence used in automatic assertion (ECO:0008004)

Complex: Predicted complex HAO2-N4BP1-SMG6
Complex Portal accession: CPX-14181